Photosynthesis > photophosphorylation > cytochrome b6/f complex > assembly > CCS cytochrome f/c6 maturation system (system II)
Micromonas commoda, MapMan bin assignment (PLAZA 5.0)

Identifier: 1.1.2.9.2
Parent bin: Photosynthesis > photophosphorylation > cytochrome b6/f complex > assembly
Child terms with annotated genes: Photosynthesis > photophosphorylation > cytochrome b6/f complex > assembly > CCS cytochrome f/c6 maturation system (system II) > assembly factor (CcsA) (1); Photosynthesis > photophosphorylation > cytochrome b6/f complex > assembly > CCS cytochrome f/c6 maturation system (system II) > assembly factor (Ccs1/CcsB) (1); Photosynthesis > photophosphorylation > cytochrome b6/f complex > assembly > CCS cytochrome f/c6 maturation system (system II) > assembly factor (Ccs5/CcdA) (1)

Photosynthesis > photophosphorylation > cytochrome b6/f complex > assembly > CCS cytochrome f/c6 maturation system (system II) > assembly factor (CcsA) (1):
- MCO12G235

Photosynthesis > photophosphorylation > cytochrome b6/f complex > assembly > CCS cytochrome f/c6 maturation system (system II) > assembly factor (Ccs1/CcsB) (1):
MCO11G018

Photosynthesis > photophosphorylation > cytochrome b6/f complex > assembly > CCS cytochrome f/c6 maturation system (system II) > assembly factor (Ccs5/CcdA) (1):
MCO16G378
